Cyanoamino acid metabolism - Marivirga tractuosa
KEGG pathway mtt00460
Organism: Marivirga tractuosa (Prokaryotes > Bacteria > Bacteroidota > Marivirga)
Genes are placed on KEGG's reference pathway by orthology. The organism may not use every step.
Class: Metabolism > Metabolism of other amino acids

Reactions:
alpha-Aminopropiononitrile => Alanine. alpha-Aminopropiononitrile + 2 H2O <=> Alanine + Ammonia (R03542, EC 3.5.5.1). Catalysed by nitrilase: Ftrac_1361.
gamma-Amino-gamma-cyanobutanoate => Glutamate. gamma-Amino-gamma-cyanobutanoate + 2 H2O <=> Glutamate + Ammonia (R01887, EC 3.5.5.1). Catalysed by nitrilase: Ftrac_1361.
L-Asparagine => L-Aspartate. L-Asparagine + H2O <=> L-Aspartate + Ammonia (R00485, EC 3.5.1.1). Catalysed by L-asparaginase: Ftrac_0619; L-asparaginase / beta-aspartyl-peptidase: Ftrac_1567, Ftrac_1373.
3-Cyano-L-alanine => gamma-Glutamyl-beta-cyanoalanine. 3-Cyano-L-alanine + L-Glutamate <=> gamma-Glutamyl-beta-cyanoalanine + H2O (R03970, EC 2.3.2.2). Catalysed by gamma-glutamyltranspeptidase / glutathione hydrolase: Ftrac_1333.
3-Aminopropiononitrile => gamma-Glutamyl-beta-aminopropiononitrile. 3-Aminopropiononitrile + L-Glutamate <=> gamma-Glutamyl-beta-aminopropiononitrile + H2O (R03971, EC 2.3.2.2). Catalysed by gamma-glutamyltranspeptidase / glutathione hydrolase: Ftrac_1333.
Dhurrin => (S)-4-Hydroxymandelonitrile. Dhurrin + H2O <=> (S)-4-Hydroxymandelonitrile + beta-D-Glucose (R10035, EC 3.2.1.21). Catalysed by beta-glucosidase: Ftrac_0157, Ftrac_1799.
Glycine <=> L-Serine. 5,10-Methylenetetrahydrofolate + Glycine + H2O <=> Tetrahydrofolate + L-Serine (R00945, EC 2.1.2.1). Catalysed by glycine hydroxymethyltransferase: Ftrac_3134.
Prunasin => Mandelonitrile. Prunasin + H2O <=> Mandelonitrile + D-Glucose (R02558, EC 3.2.1.21). Catalysed by beta-glucosidase: Ftrac_0157, Ftrac_1799.
Amygdalin => Prunasin. Prunasin + D-Glucose <=> Amygdalin + H2O (R02985, EC 3.2.1.21). Catalysed by beta-glucosidase: Ftrac_0157, Ftrac_1799.
Lotaustralin => (2R)-2-Hydroxy-2-methylbutanenitrile. Lotaustralin + H2O <=> (2R)-2-Hydroxy-2-methylbutanenitrile + beta-D-Glucose (R10039, EC 3.2.1.21). Catalysed by beta-glucosidase: Ftrac_0157, Ftrac_1799.
Linamarin => Acetone cyanohydrin. Linamarin + H2O <=> Acetone cyanohydrin + beta-D-Glucose (R10040, EC 3.2.1.21). Catalysed by beta-glucosidase: Ftrac_0157, Ftrac_1799.
